Organism: Arabidopsis thaliana
Source: MapMan bin assignment (PLAZA 5.0)

Genes assigned to this bin (12):
- ABCA10 (ABC2 homolog 14)
- ABCA12 (ABC2 homolog 16)
- ABCA5 (ABC2 homolog 4)
- ABCA8 (ABC2 homolog 7)
- ABCA1 (ATP-binding cassette A1)
- ABCA3 (ABC2 homolog 2)
- ABCA9 (ABC2 homolog 11)
- ABCA2 (ATP-binding cassette A2)
- ABCA6 (ABC2 homolog 5)
- ABCA11 (ABC2 homolog 15)
- ABCA7 (ABC2 homolog 6)
- ABCA4 (ATP binding cassette subfamily A4)

MapMan bin: Solute transport > primary active transport > ABC superfamily > ABC2 family > subfamily ABCA transporter
Identifier: 24.1.3.2.1
Parent bin: Solute transport > primary active transport > ABC superfamily > ABC2 family
